Alanine, aspartate and glutamate metabolism in Bacteroides zhangwenhongii
Subsystem of 2650157.13 (emmamglass/ProbioticsAndWomensHealth), a genome-scale metabolic model of Bacteroides zhangwenhongii. It holds 19 reactions and 36 genes.
The model file names no subsystems; reactions are grouped by the subsystem or pathway that their identifiers have in BiGG, VMH, KEGG or MetaCyc, so a group may be only a fragment of its pathway.
Gene identifiers with a prefix, such as clj:CLJU_c21390, appear to be sequence matches in KEGG and can belong to other species.

1. 2-Oxosuccinamate amidohydrolase (rxn24177_c), EC 3.5.1.-, 3.5.1.3
   2-Oxosuccinamate + H2O <-> NH3 + Oxaloacetate  (cytosol)
   Genes: clj:CLJU_c21390 or bxy:BXY_42510

2. 2-oxoglutarate-glutamate aminotransferase (rxn30355_c), EC 2.6.1.1
   2-Oxoglutarate + L-Aspartate <-> L-Glutamate + Oxaloacetate  (cytosol)
   Genes: bxy:BXY_44850 or tro:trd_A0452 or bcac:CGC64_00870 or metf:CFE53_03530

3. Glutamate Dehydrogenase 2 (rxn27887_c), EC 1.4.1.3, 1.4.1.4
   H2O + NADP + L-Glutamate <-> NADPH + NH3 + 2-Oxoglutarate + H+  (cytosol)
   Genes: mbj:KQ51_01037 or boa:Bovatus_04543 or bxy:BXY_12860 or bxy:BXY_01160 or boa:Bovatus_01195 or bcac:CGC64_17700

4. GOGAT (rxn27889_c), EC 1.4.1.13
   NADP + 2 L-Glutamate <-> NADPH + 2-Oxoglutarate + L-Glutamine + H+  (cytosol)
   Genes: boa:Bovatus_04543 or bxy:BXY_01160 or boa:Bovatus_01195

5. 2-Oxoglutaramate amidohydrolase (rxn31885_c), EC 3.5.1.-, 3.5.1.111, 3.5.1.3
   2-Oxoglutaramate + H2O <-> NH3 + 2-Oxoglutarate  (cytosol)
   Genes: clj:CLJU_c21390 or bxy:BXY_42510

6. GLUN (rxn30680_c), EC 3.5.1.2, 3.5.1.38, 6.3.5.4
   H2O + L-Glutamine -> NH3 + L-Glutamate  (cytosol)
   Genes: bcac:CGC64_06070 or bcac:CGC64_01410 or haxi:HAALTHF_04080n or bcae:A4V03_10140 or boa:Bovatus_01191 or ccyn:CGC48_07325

7. Glutamate-Ammonia Ligase (rxn19836_c), EC 6.3.1.2
   ATP + NH3 + L-Glutamate -> ADP + Phosphate + L-Glutamine + H+  (cytosol)
   Genes: bxy:BXY_06150 or bcac:CGC64_07995 or boa:Bovatus_01205

8. AS (rxn38046_c), EC 6.3.5.4
   H2O + ATP + L-Aspartate + L-Glutamine -> PPi + AMP + L-Glutamate + 2 H+ + L-Asparagine  (cytosol)
   Genes: bcae:A4V03_10165 or ccro:CMC5_017220

9. GLUDC (rxn34786_c), EC 4.1.1.15
   L-Glutamate + H+ -> GABA + CO2  (cytosol)
   Genes: bxy:BXY_16740

10. Glucosamine--Fructose-6-Phosphate Aminotransferase (Isomerizing) (rxn32371_c), EC 2.6.1.16
   L-Glutamine + D-fructose-6-phosphate <-> L-Glutamate + D-Glucosamine phosphate  (cytosol)
   Genes: boa:Bovatus_01194

11. (S)-1-Pyrroline-5-Carboxylate:Nadp+ Oxidoreductase (rxn00504_c), EC 1.5.1.12
   2 H2O + NADP + 1-Pyrroline-5-carboxylate <-> NADPH + L-Glutamate + H+  (cytosol)

12. ASNN (rxn30618_c), EC 3.5.1.1, 3.5.1.38
   L-Asparagine + H2O -> NH3 + L-Aspartate  (cytosol)
   Genes: boa:Bovatus_02827 or boa:Bovatus_01223 or boa:Bovatus_02381

13. ARGSS (rxn27717_c), EC 6.3.4.5
   Citrulline + ATP + L-Aspartate -> L-Argininosuccinate + PPi + AMP + 2 H+  (cytosol)
   Genes: bxy:BXY_48120 or bbl:BLBBGE_313

14. 2-(Nomega-L-arginino)succinate arginine-lyase (fumarate-forming) (rxn27716_c), EC 4.3.2.1
   L-Argininosuccinate <-> L-Arginine + Fumarate  (cytosol)
   Genes: bxy:BXY_47940

15. L-Aspartate ammonia-lyase (rxn00347_c), EC 3.5.1.38, 4.3.1.1
   L-Aspartate <-> NH3 + Fumarate  (cytosol)
   Genes: boa:Bovatus_02825

16. L-Aspartate 4-Carboxy-Lyase (L-Alanine-Forming) (rxn00279_c), EC 4.1.1.12
   L-Aspartate + H+ -> CO2 + L-Alanine  (cytosol)
   Genes: bcac:CGC64_12685

17. Alanine--Glyoxylate Aminotransferase (rxn32557_c), EC 2.6.1.44
   L-Alanine + Glyoxalate <-> Pyruvate + Glycine  (cytosol)
   Genes: psyn:E9099_01435

18. L-Aspartate:ammonia ligase (AMP-forming) (rxn00340_c), EC 6.3.1.1, 6.3.5.4
   ATP + NH3 + L-Aspartate -> PPi + AMP + 2 H+ + L-Asparagine  (cytosol)
   Genes: bcac:CGC64_18670

19. L-ASPARTATE-OXIDASE-RXN (rxn32053_c), EC 1.4.3.16, 1.4.3.2
   H2O + O2 + L-Aspartate -> NH3 + H2O2 + Oxaloacetate  (cytosol)
   Genes: bsa:Bacsa_2424